Pathway: Sesquiterpenoid and triterpenoid biosynthesis - Streptomyces pristinaespiralis
KEGG pathway spri00909
Organism: Streptomyces pristinaespiralis (Prokaryotes > Bacteria > Actinomycetota > Streptomyces)
Genes are placed on KEGG's reference pathway by orthology. The organism may not use every step.
Class: Metabolism > Metabolism of terpenoids and polyketides

Reactions
- Squalene <=> Diploptene (R07322, EC 5.4.99.17). Catalysed by squalene-hopene/tetraprenyl-beta-curcumene cyclase: SPRI_0982.
- Squalene => Diplopterol. Squalene + H2O <=> Diplopterol (R07323, EC 4.2.1.129). Catalysed by squalene-hopene/tetraprenyl-beta-curcumene cyclase: SPRI_0982.
- trans,trans-Farnesyl diphosphate => (1E,4S,5E,7R)-Germacra-1(10),5-dien-11-ol. trans,trans-Farnesyl diphosphate + H2O <=> (1E,4S,5E,7R)-Germacra-1(10),5-dien-11-ol + Diphosphate (R07647, EC 4.2.3.22). Catalysed by germacradienol/geosmin synthase: SPRI_6965.
- (1E,4S,5E,7R)-Germacra-1(10),5-dien-11-ol => Geosmin. (1E,4S,5E,7R)-Germacra-1(10),5-dien-11-ol + H2O <=> Geosmin + Acetone (R09487, EC 4.1.99.16). Catalysed by germacradienol/geosmin synthase: SPRI_6965.
- trans,trans-Farnesyl diphosphate => (-)-Germacrene D. trans,trans-Farnesyl diphosphate <=> (-)-Germacrene D + Diphosphate (R07648, EC 4.2.3.75). Catalysed by germacradienol/geosmin synthase: SPRI_6965.
